A KEGG organism pathway
Organism: Mycolicibacterium phocaicum (Prokaryotes > Bacteria > Actinomycetota > Mycolicibacterium)
Projected from a reference pathway through KEGG orthologs, so not all of it need apply to this organism.

Genes
MPHO_17530: hypothetical protein [K02342; EC 2.7.7.7]
MPHO_41330: DNA polymerase III subunit epsilon [K02342; EC 2.7.7.7]
dnaE1 (MPHO_08650): DNA-directed DNA polymerase [K02337; EC 2.7.7.7]
MPHO_41070: DNA polymerase III subunit gamma/tau [K02343; EC 2.7.7.7]
MPHO_42080: DNA polymerase III subunit delta' [K02341; EC 2.7.7.7]
MPHO_20150: hypothetical protein [K02340; EC 2.7.7.7]
dnaN (MPHO_36220): DNA polymerase III subunit beta [K02338; EC 2.7.7.7]
MPHO_36790: replicative DNA helicase [K02314; EC 5.6.2.3]
dnaG (MPHO_19450): DNA primase [K02316; EC 2.7.7.101]
MPHO_21110: hypothetical protein [K03111]
ssb (MPHO_36760): single-stranded DNA-binding protein [K03111]
rnhA (MPHO_28340): ribonuclease H [K03469; EC 3.1.26.4]
MPHO_18240: bifunctional RNase H/acid phosphatase [K22316; EC 3.1.26.4, 3.1.3.73]
rnhB (MPHO_14610): ribonuclease HII [K03470; EC 3.1.26.4]
ligA (MPHO_15770): DNA ligase A [K01972; EC 6.5.1.2]

This pathway is DNA replication - Mycolicibacterium phocaicum.
KEGG pathway mphu03030
Class: Genetic Information Processing > Replication and repair

A complex network of interacting proteins and enzymes is required for DNA replication. Generally, DNA replication follows a multistep enzymatic pathway. At the DNA replication fork, a DNA helicase (DnaB or MCM complex) precedes the DNA synthetic machinery and unwinds the duplex parental DNA in cooperation with the SSB or RPA. On the leading strand, replication occurs continuously in a 5 to 3 direction, whereas on the lagging strand, DNA replication occurs discontinuously by synthesis and joining of short Okazaki fragments. In prokaryotes, the leading strand replication apparatus consists of a DNA polymerase (pol III core), a sliding clamp (beta), and a clamp loader (gamma delta complex). The DNA primase (DnaG) is needed to form RNA primers. Normally, during replication of the lagging-strand DNA template, an RNA primer is removed either by an RNase H or by the 5 to 3 exonuclease activity of DNA pol I, and the DNA ligase joins the Okazaki fragments. In eukaryotes, three DNA polymerases (alpha, delta, and epsilon) have been identified. DNA primase forms a permanent complex with DNA polymerase alpha. PCNA and RFC function as a clamp and a clamp loader. FEN 1 and RNase H1 remove the RNA from the Okazaki fragments and DNA ligase I joins the DNA.
